Organism: Phyllostachys edulis
Source: MapMan bin assignment (PLAZA 5.0)

Component Mic60 (2):
PH02Gene24020, PH02Gene36600

Component Mic10 (2):
PH02Gene08843, PH02Gene41280

Component DGS1 (1):
PH02Gene31006

MapMan bin: Lipid metabolism > glycerolipid biosynthesis > phosphatidylethanolamine > mitochondrial phosphatidylserine decarboxylation pathway > membrane juxtaposition-dependent route > MICOS complex
Identifier: 5.2.4.3.2.1
Parent bin: Lipid metabolism > glycerolipid biosynthesis > phosphatidylethanolamine > mitochondrial phosphatidylserine decarboxylation pathway > membrane juxtaposition-dependent route
Child terms with annotated genes: Lipid metabolism > glycerolipid biosynthesis > phosphatidylethanolamine > mitochondrial phosphatidylserine decarboxylation pathway > membrane juxtaposition-dependent route > MICOS complex > component Mic60 (2); Lipid metabolism > glycerolipid biosynthesis > phosphatidylethanolamine > mitochondrial phosphatidylserine decarboxylation pathway > membrane juxtaposition-dependent route > MICOS complex > component Mic10 (2); Lipid metabolism > glycerolipid biosynthesis > phosphatidylethanolamine > mitochondrial phosphatidylserine decarboxylation pathway > membrane juxtaposition-dependent route > MICOS complex > component DGS1 (1)
